Phenylalanine, tyrosine and tryptophan biosynthesis - Hymenobacter weizhouensis
KEGG pathway hyu00400
Organism: Hymenobacter weizhouensis (Prokaryotes > Bacteria > Bacteroidota > Hymenobacter)
Derived from the reference map by orthology, which does not show that the pathway is active here.
Only part of this genome's gene assignments is listed here.
Class: Metabolism > Amino acid metabolism

Tryptophan biosynthesis, chorismate => tryptophan (module M00023, complete in this genome)
(1) Chorismate => Anthranilate. Chorismate + Ammonia <=> Anthranilate + Pyruvate + H2O (R00985, EC 4.1.3.27). Catalysed by anthranilate synthase component II: OIS53_07090. Alternatively: Chorismate + L-Glutamine <=> Anthranilate + Pyruvate + L-Glutamate (R00986, EC 4.1.3.27). Catalysed by anthranilate synthase component II: OIS53_07090.
(2) Anthranilate <=> N-(5-Phospho-D-ribosyl)anthranilate. Reaction R01073.
(3) N-(5-Phospho-D-ribosyl)anthranilate <=> 1-(2-Carboxyphenylamino)-1-deoxy-D-ribulose 5-phosphate. Reaction R03509.
(4) 1-(2-Carboxyphenylamino)-1-deoxy-D-ribulose 5-phosphate <=> Indoleglycerol phosphate. Reaction R03508.
(5) Indoleglycerol phosphate <=> L-Tryptophan. L-Serine + Indoleglycerol phosphate <=> L-Tryptophan + D-Glyceraldehyde 3-phosphate + H2O (R02722, EC 4.2.1.20). Catalysed by tryptophan synthase alpha chain: trpA (OIS53_07065).

Further reactions
  Phosphoenolpyruvate + D-Erythrose 4-phosphate => 2-Dehydro-3-deoxy-D-arabino-heptonate 7-phosphate. Phosphoenolpyruvate + D-Erythrose 4-phosphate + H2O <=> 2-Dehydro-3-deoxy-D-arabino-heptonate 7-phosphate + Orthophosphate (R01826, EC 2.5.1.54). Catalysed by 3-deoxy-7-phosphoheptulonate synthase: aroF (OIS53_07060).
  2-Dehydro-3-deoxy-D-arabino-heptonate 7-phosphate => 3-Dehydroquinate. 2-Dehydro-3-deoxy-D-arabino-heptonate 7-phosphate <=> 3-Dehydroquinate + Orthophosphate (R03083, EC 4.2.3.4). Catalysed by 3-dehydroquinate synthase: aroB (OIS53_09780).
  3-Dehydroquinate <=> 3-Dehydroshikimate. 3-Dehydroquinate <=> 3-Dehydroshikimate + H2O (R03084, EC 4.2.1.10). Catalysed by 3-dehydroquinate dehydratase II: aroQ (OIS53_05645).
  Phenylpyruvate <=> L-Phenylalanine. L-Phenylalanine + 2-Oxoglutarate <=> Phenylpyruvate + L-Glutamate (R00694, EC 2.6.1.9). Catalysed by histidinol-phosphate aminotransferase: hisC (OIS53_04440).
  3-(4-Hydroxyphenyl)pyruvate <=> L-Tyrosine. L-Tyrosine + 2-Oxoglutarate <=> 3-(4-Hydroxyphenyl)pyruvate + L-Glutamate (R00734, EC 2.6.1.9). Catalysed by histidinol-phosphate aminotransferase: hisC.
  Indoleglycerol phosphate <=> Indole. Indoleglycerol phosphate <=> Indole + D-Glyceraldehyde 3-phosphate (R02340, EC 4.2.1.20). Catalysed by tryptophan synthase alpha chain: trpA.
  Indole => L-Tryptophan. L-Serine + Indole <=> L-Tryptophan + H2O (R00674, EC 4.2.1.20). Catalysed by tryptophan synthase alpha chain: trpA.

Modules complete in this genome
  Tryptophan biosynthesis, chorismate => tryptophan (M00023)
